Organism: Brachypodium distachyon
Source: MapMan bin assignment (PLAZA 5.0)

Genes assigned to this bin (1):
- LOC100834445 (phosphatidylinositol 4-kinase alpha 1)

MapMan bin: Multi-process regulation > phosphatidylinositol and inositol phosphate system > biosynthesis > phosphatidylinositol kinase activities > phosphatidylinositol 4-kinase activities > phosphatidylinositol 4-kinase (PI4K-alpha)
Identifier: 27.5.1.4.2.1
Parent bin: Multi-process regulation > phosphatidylinositol and inositol phosphate system > biosynthesis > phosphatidylinositol kinase activities > phosphatidylinositol 4-kinase activities
